L-kynurenine degradation in Piaya cayana

Class: Amino-acid degradation. Proteins placed by automatic annotation (unreviewed entries).

Sub-pathway: kynurenate from L-kynurenine
Step 1 of 2: kynurenine--oxoglutarate transaminase (EC 2.6.1.7); cysteine-S-conjugate beta-lyase (EC 4.4.1.13); kynurenine--glyoxylate transaminase (EC 2.6.1.63). Genes: Kyat3 (PIACAY_R01338, A0A850XHU2)
  L-kynurenine + 2-oxoglutarate = kynurenate + L-glutamate + H2O [RHEA:65560]
  an S-substituted L-cysteine + H2O = a thiol + pyruvate + NH4(+) [RHEA:18121]
  L-kynurenine + glyoxylate = kynurenate + glycine + H2O [RHEA:65896]
  3-hydroxy-L-kynurenine + glyoxylate = xanthurenate + glycine + H2O [RHEA:65900]
